Organism: Mus musculus (translated from human by orthology)
Evidence: text mining, prediction, high-throughput screens or automatic expansion of pathway diagrams; not curated as such by hand

Text-mined or predicted regulation:
Src (Proto-oncogene tyrosine-protein kinase Src) acts on [this gene product] [NetworKIN; PMID 17570479]
Ahr induces transcription of [this gene product] [ExTRI; PMID 17329248, 18805402, 9447995]
Esr1 (Estrogen receptor) induces transcription of [this gene product] [ExTRI; PMID 21984905]
Transcription factors without a cited paper, each regulates transcription of [this gene product]: E2f4, Ets1, Fos, Foxa1, Gata3, Tfap2c [PAZAR, DoRothEA confidence D]; E2f6, Max, Yy1 [ENCODE-proximal]; Nfya, Nfyb [ReMap, DoRothEA confidence D]
Phosphorylation at Tyr248 by Src [KEA; PMID 17570479]

Target: Aip
Identifier: O08915
Protein name: AH receptor-interacting protein